Lipoprotein biosynthesis (N-acyl transfer) in Allopusillimonas soli

Class: Protein modification. Proteins placed by automatic annotation (unreviewed entries).

Member: apolipoprotein N-acyltransferase (EC 2.3.1.269). Genes: lnt (H0A68_18360, A0A853FGS3)
  N-terminal S-1,2-diacyl-sn-glyceryl-L-cysteinyl-[lipoprotein] + a glycerophospholipid = N-acyl-S-1,2-diacyl-sn-glyceryl-L-cysteinyl-[lipoprotein] + a 2-acyl-sn-glycero-3-phospholipid + H(+) [RHEA:48228]
